Glutathione metabolism - Bombus terrestris (buff-tailed bumblebee)
KEGG pathway bter00480
Organism: Bombus terrestris (buff-tailed bumblebee) (Eukaryotes > Animals > Insects > Hymenoptera)
Derived from the reference map by orthology, which does not show that the pathway is active here.
Class: Metabolism > Metabolism of other amino acids

## Glutathione biosynthesis, glutamate => glutathione (module M00118, complete in this genome)
1. L-Glutamate => gamma-L-Glutamyl-L-cysteine. ATP + L-Glutamate + L-Cysteine <=> ADP + Orthophosphate + gamma-L-Glutamyl-L-cysteine (R00894, EC 6.3.2.2). Catalysed by glutamate---cysteine ligase catalytic subunit: Gclc (100649739); glutamate---cysteine ligase regulatory subunit: Gclm (100649719).
2. gamma-L-Glutamyl-L-cysteine => Glutathione. ATP + gamma-L-Glutamyl-L-cysteine + Glycine <=> ADP + Orthophosphate + Glutathione (R00497, EC 6.3.2.3). Catalysed by glutathione synthase: 100650384, 100649618.

## Further reactions
  gamma-L-Glutamyl-L-cysteine => L-Cysteine + 5-Oxoproline. gamma-L-Glutamyl-L-cysteine <=> 5-Oxoproline + L-Cysteine (R02743, EC 4.3.2.9). Catalysed by gamma-glutamylcyclotransferase: 100643954.
  5-Oxoproline => L-Glutamate. ATP + 5-Oxoproline + 2 H2O <=> ADP + Orthophosphate + L-Glutamate (R00251, EC 3.5.2.9). Catalysed by 5-oxoprolinase (ATP-hydrolysing): 100650680.
  Glutathione => Cys-Gly + L-Glutamate. Glutathione + H2O <=> Cys-Gly + L-Glutamate (R00494, EC 3.4.19.13). Catalysed by gamma-glutamyltranspeptidase / glutathione hydrolase / leukotriene-C4 hydrolase: 100642632, 100650075.
  Cys-Gly => Glycine + L-Cysteine. Cys-Gly + H2O <=> L-Cysteine + Glycine (R00899, EC 3.4.11.1, 3.4.11.2). Catalysed by leucyl aminopeptidase: Dip-B (100647083); aminopeptidase N: superdeath (100642906), 100648041, 100646324; cytosol aminopeptidase: 100643745.
  Glutathione disulfide <=> Glutathione. Pyrimidodiazepine + Glutathione disulfide + H2O <=> 6-Pyruvoyltetrahydropterin + 2 Glutathione (R03984, EC 1.5.4.1). Catalysed by pyrimidodiazepine synthase: 100646742.
  Glutathione + L-Amino acid => (5-L-Glutamyl)-L-amino acid + Cys-Gly. Glutathione + L-Amino acid <=> Cys-Gly + (5-L-Glutamyl)-L-amino acid (R01262, EC 2.3.2.2). Catalysed by gamma-glutamyltranspeptidase / glutathione hydrolase / leukotriene-C4 hydrolase: 100642632, 100650075.
  (5-L-Glutamyl)-L-amino acid <=> 5-Oxoproline + L-Amino acid (R03749, EC 4.3.2.9). Catalysed by gamma-glutamylcyclotransferase: 100643954.
  Glutathione => Glutathione disulfide. Insulin + 2 Glutathione <=> Reduced insulin + Glutathione disulfide (R02824, EC 1.8.4.2). Catalysed by protein-disulfide reductase (glutathione): 110119393.
  Glutathione => Glutathione disulfide. Lipid hydroperoxide + 2 Glutathione <=> Lipid + Glutathione disulfide + 2 H2O (R03167, EC 1.11.1.12). Catalysed by phospholipid-hydroperoxide glutathione peroxidase: 100648859.
  RX + Glutathione => R-S-Glutathione. RX + Glutathione <=> Halide + R-S-Glutathione (R03522, EC 2.5.1.18). Catalysed by glutathione S-transferase: 100646009, 100650118, 100651606, gfzf (100646355), 100644200, 100652331, 100645775, 105667074, 100649682; prostaglandin-H2 D-isomerase / glutathione transferase: GstS4 (100650878), 100650722, 100651035, 100651245.
  R-S-Glutathione => R-S-Cysteinylglycine + L-Glutamate. R-S-Glutathione + H2O <=> R-S-Cysteinylglycine + L-Glutamate (R03916, EC 2.3.2.2). Catalysed by gamma-glutamyltranspeptidase / glutathione hydrolase / leukotriene-C4 hydrolase: 100642632, 100650075.
  R-S-Cysteinylglycine => S-Substituted L-cysteine + Glycine. R-S-Cysteinylglycine + H2O <=> S-Substituted L-cysteine + Glycine (R04951, EC 3.4.11.1, 3.4.11.2). Catalysed by leucyl aminopeptidase: Dip-B; aminopeptidase N: superdeath, 100648041, 100646324; cytosol aminopeptidase: 100643745.
  Glutathione => Glutathione disulfide. Protein dithiol + Glutathione disulfide <=> Protein disulfide + 2 Glutathione (R03915, EC 1.8.4.2). Catalysed by protein-disulfide reductase (glutathione): 110119393.
  Glutathione <=> Cys-Gly + 5-Oxoproline (R11861, EC 4.3.2.7). Catalysed by glutathione-specific gamma-glutamylcyclotransferase: 100649106, 100645896.
  Glutathione => Glutathione disulfide. 2 Glutathione + ROOH <=> Glutathione disulfide + H2O + ROH (R12578, EC 1.11.1.27). Catalysed by peroxiredoxin 6: Prx6a (100644975).
  Spermidine => Spermine. S-Adenosylmethioninamine + Spermidine <=> 5'-Methylthioadenosine + Spermine (R02869, EC 2.5.1.22). Catalysed by spermine synthase: Sms (100647449).
  Tryparedoxin => Tryparedoxin disulfide. 2'-Deoxyribonucleoside diphosphate + Tryparedoxin disulfide + H2O <=> Ribonucleoside diphosphate + Tryparedoxin (R08363, EC 1.17.4.1). Catalysed by ribonucleoside-diphosphate reductase subunit M1: RnrL (100648861); ribonucleoside-diphosphate reductase subunit M2: RnrS (100646244).
  Trypanothione => Trypanothione disulfide. 2'-Deoxyribonucleoside diphosphate + Trypanothione disulfide + H2O <=> Ribonucleoside diphosphate + Trypanothione (R08364, EC 1.17.4.1). Catalysed by ribonucleoside-diphosphate reductase subunit M1: RnrL; ribonucleoside-diphosphate reductase subunit M2: RnrS.
  NADP+ => NADPH. Isocitrate + NADP+ <=> 2-Oxoglutarate + CO2 + NADPH + H+ (R00267, EC 1.1.1.42). Catalysed by isocitrate dehydrogenase: Idh (100651170).
  NADP+ => NADPH. 6-Phospho-D-gluconate + NADP+ <=> D-Ribulose 5-phosphate + CO2 + NADPH + H+ (R01528, EC 1.1.1.44). Catalysed by 6-phosphogluconate dehydrogenase: Pgd (100645214).
  NADP+ => NADPH. beta-D-Glucose 6-phosphate + NADP+ <=> D-Glucono-1,5-lactone 6-phosphate + NADPH + H+ (R02736, EC 1.1.1.363, 1.1.1.49). Catalysed by glucose-6-phosphate 1-dehydrogenase: Zw (100648124).
  L-Ornithine => Putrescine. L-Ornithine <=> Putrescine + CO2 (R00670, EC 4.1.1.17). Catalysed by ornithine decarboxylase: 100648924, 100649606, 100650508.
  Putrescine => Spermidine. S-Adenosylmethioninamine + Putrescine <=> 5'-Methylthioadenosine + Spermidine (R01920, EC 2.5.1.16). Catalysed by spermidine synthase: SpdS (100649112).
  Cadaverine => Aminopropylcadaverine. S-Adenosylmethioninamine + Cadaverine <=> 5'-Methylthioadenosine + Aminopropylcadaverine (R08359, EC 2.5.1.16). Catalysed by spermidine synthase: SpdS.

## Modules complete in this genome
  Glutathione biosynthesis, glutamate => glutathione (M00118)
